Organism: Triticum dicoccoides
Source: MapMan bin assignment (PLAZA 5.0)

Genes assigned to this bin (8):
TRIDC4BG036790, TRIDC1BG034710, LOC119287314, LOC119310728, LOC119285297, TRIDC2AG026340, TRIDC2BG030780, TRIDC1AG029250

MapMan bin: Vesicle trafficking > post-Golgi trafficking > coat protein recruiting > ARF-GTPase activation > class II ARF-GAP protein
Identifier: 22.3.2.3.2
Parent bin: Vesicle trafficking > post-Golgi trafficking > coat protein recruiting > ARF-GTPase activation
